Hexose metabolism in Adhaeribacter aerolatus

Class: Carbohydrate metabolism. Proteins placed by automatic annotation (unreviewed entries).

Member: aldose 1-epimerase (EC 5.1.3.3). Genes: galM (AAE02nite_06030, A0A512AT93), AAE02nite_11870 (A0A512AV03)
  alpha-D-glucose = beta-D-glucose [RHEA:10264]
